Gut microbiome atlas model msp_1281: Arginine and proline metabolism
Organism: unclassified Elusimicrobia (metagenomic species pangenome msp_1281)
12 reactions.
The model file names no subsystems; reactions are grouped by the subsystem or pathway that their identifiers have in BiGG, VMH, KEGG or MetaCyc, so a group may be only a fragment of its pathway.

- L-Arginine + H+ => CO2 + Agmatine in the cytosol. L-Arginine carboxy-lyase (EC 4.1.1.19), no gene assigned.
- H2O + Agmatine => Urea + Putrescine in the cytosol. Agmatine amidinohydrolase (EC 3.5.3.11), no gene assigned.
- Acetyl-CoA + Putrescine => CoA + H+ + N-Acetylputrescine in the cytosol. Acetyl-CoA:alkane-alpha,omega-diamine N-acetyltransferase (EC 2.3.1.57), no gene assigned.
- 2-Oxoglutarate + Putrescine <=> L-Glutamate + 4-Aminobutanal in the cytosol. putrescine:2-oxoglutarate aminotransferase (EC 2.6.1.29, 2.6.1.82), no gene assigned.
- ATP + L-Glutamate + H+ <=> ADP + L-Glutamyl 5-phosphate in the cytosol. ATP:L-glutamate 5-phosphotransferase (EC 2.7.2.11), no gene assigned.
- NADP + Phosphate + L-Glutamate5-semialdehyde <=> NADPH + L-Glutamyl 5-phosphate in the cytosol. L-Glutamate-5-semialdehyde:NADP+ 5-oxidoreductase (phosphorylationg) (EC 1.2.1.41), no gene assigned.
- Acetyl-CoA + L-Glutamate => CoA + H+ + N-Acetyl-L-glutamate in the cytosol. Acetyl-CoA:L-glutamate N-acetyltransferase (EC 2.3.1.1), no gene assigned.
- L-Glutamate + N-Acetylornithine <=> Ornithine + N-Acetyl-L-glutamate in the cytosol. N2-Acetyl-L-ornithine:L-glutamate N-acetyltransferase (EC 2.3.1.35), no gene assigned.
- NAD + L-Proline <=> NADH + H+ + 1-Pyrroline-5-carboxylate in the cytosol. L-Proline:NAD+ 5-oxidoreductase (EC 1.5.1.2), no gene assigned.
- NADP + L-Proline <=> NADPH + H+ + 1-Pyrroline-5-carboxylate in the cytosol. L-Proline:NADP+ 5-oxidoreductase (EC 1.5.1.2), no gene assigned.
- NAD + trans-4-Hydroxy-L-proline <=> NADH + H+ + 3-Hydroxy-L-1-pyrroline-5-carboxylate in the cytosol. trans-4-Hydroxy-L-proline:NAD+ 5-oxidoreductase (EC 1.5.1.2, 1.5.1.12), no gene assigned.
- NADP + trans-4-Hydroxy-L-proline <=> NADPH + H+ + 3-Hydroxy-L-1-pyrroline-5-carboxylate in the cytosol. trans-4-Hydroxy-L-proline:NADP+ 5-oxidoreductase (EC 1.5.1.2, 1.5.1.12), no gene assigned.